Trehalose biosynthesis in Mixta gaviniae

Class: Glycan biosynthesis. Proteins placed by automatic annotation (unreviewed entries).

Member: alpha,alpha-trehalose-phosphate synthase (UDP-forming) (EC 2.4.1.15). Genes: C2E15_12515 (A0A2L0IGX5)
  D-glucose 6-phosphate + UDP-alpha-D-glucose = alpha,alpha-trehalose 6-phosphate + UDP + H(+) [RHEA:18889]
Member: trehalose-phosphatase (EC 3.1.3.12). Genes: C2E15_12520 (A0A2L0IGW4)
  alpha,alpha-trehalose 6-phosphate + H2O = alpha,alpha-trehalose + phosphate [RHEA:23420]
Other members. Genes: treZ (C2E15_05265, A0A2L0ID95)
